A KEGG organism pathway
Organism: Gracilibacillus caseinilyticus (Prokaryotes > Bacteria > Bacilli > Gracilibacillus)
Derived from the reference map by orthology, which does not show that the pathway is active here.

[Reaction sequence 1 (genes listed for only part of it)]
Step 1: Malonyl-[acyl-carrier protein] => Malonyl-[acp] methyl ester. Reaction R09543. No gene is listed for this step.
Step 2: Malonyl-[acp] methyl ester => 3-Ketoglutaryl-[acp] methyl ester. Malonyl-[acp] methyl ester + Malonyl-[acyl-carrier protein] <=> 3-Ketoglutaryl-[acp] methyl ester + CO2 + Acyl-carrier protein (R10115, EC 2.3.1.179). Catalysed by 3-oxoacyl-[acyl-carrier-protein] synthase II: fabF (MUN88_12540).
Step 3: 3-Ketoglutaryl-[acp] methyl ester => 3-Hydroxyglutaryl-[acp] methyl ester. 3-Ketoglutaryl-[acp] methyl ester + NADPH + H+ <=> 3-Hydroxyglutaryl-[acp] methyl ester + NADP+ (R10116, EC 1.1.1.100). Catalysed by 3-oxoacyl-[acyl-carrier protein] reductase: MUN88_06755, MUN88_13805, MUN88_17430, fabG (MUN88_17915), MUN88_20165.
Step 4: 3-Hydroxyglutaryl-[acp] methyl ester => Enoylglutaryl-[acp] methyl ester. 3-Hydroxyglutaryl-[acp] methyl ester <=> Enoylglutaryl-[acp] methyl ester + H2O (R10117, EC 4.2.1.59). Catalysed by 3-hydroxyacyl-[acyl-carrier-protein] dehydratase: fabZ (MUN88_09530).
Step 5: Enoylglutaryl-[acp] methyl ester => Glutaryl-[acp] methyl ester. Enoylglutaryl-[acp] methyl ester + NADPH + H+ <=> Glutaryl-[acp] methyl ester + NADP+ (R10118, EC 1.3.1.10). Catalysed by enoyl-[acyl-carrier protein] reductase I: fabI (MUN88_01825).
Step 6: Glutaryl-[acp] methyl ester => 3-Ketopimeloyl-[acp] methyl ester. Glutaryl-[acp] methyl ester + Malonyl-[acyl-carrier protein] <=> 3-Ketopimeloyl-[acp] methyl ester + CO2 + Acyl-carrier protein (R10119, EC 2.3.1.179). Catalysed by 3-oxoacyl-[acyl-carrier-protein] synthase II: fabF.
Step 7: 3-Ketopimeloyl-[acp] methyl ester => 3-Hydroxypimeloyl-[acp] methyl ester. 3-Ketopimeloyl-[acp] methyl ester + NADPH + H+ <=> 3-Hydroxypimeloyl-[acp] methyl ester + NADP+ (R10120, EC 1.1.1.100). Catalysed by 3-oxoacyl-[acyl-carrier protein] reductase: MUN88_06755, MUN88_13805, MUN88_17430, fabG, MUN88_20165.
Step 8: 3-Hydroxypimeloyl-[acp] methyl ester => Enoylpimeloyl-[acp] methyl ester. 3-Hydroxypimeloyl-[acp] methyl ester <=> Enoylpimeloyl-[acp] methyl ester + H2O (R10121, EC 4.2.1.59). Catalysed by 3-hydroxyacyl-[acyl-carrier-protein] dehydratase: fabZ.
Step 9: Enoylpimeloyl-[acp] methyl ester => Pimeloyl-[acyl-carrier protein] methyl ester. Enoylpimeloyl-[acp] methyl ester + NADPH + H+ <=> Pimeloyl-[acyl-carrier protein] methyl ester + NADP+ (R10122, EC 1.3.1.10). Catalysed by enoyl-[acyl-carrier protein] reductase I: fabI.
Step 10: Pimeloyl-[acyl-carrier protein] methyl ester => Pimeloyl-[acyl-carrier protein]. Reaction R09725. No gene is listed for this step.

[Further reactions]
- Dethiobiotin => Biotin. Dethiobiotin + Sulfur donor + 2 S-Adenosyl-L-methionine + 2 e- + 2 H+ <=> Biotin + 2 L-Methionine + 2 5'-Deoxyadenosine (R01078, EC 2.8.1.6). Catalysed by biotin synthase: bioB (MUN88_06585).
- Biotin => Biotinyl-5'-AMP. ATP + Biotin <=> Diphosphate + Biotinyl-5'-AMP (R01074, EC 6.3.4.15). Catalysed by BirA family transcriptional regulator, biotin operon repressor / biotin---[acetyl-CoA-carboxylase] ligase: MUN88_16265.
- Biotinyl-5'-AMP => Holo-[carboxylase]. Biotinyl-5'-AMP + Apo-[carboxylase] <=> AMP + Holo-[carboxylase] (R05145, EC 6.3.4.15). Catalysed by BirA family transcriptional regulator, biotin operon repressor / biotin---[acetyl-CoA-carboxylase] ligase: MUN88_16265.

Name of this pathway: Biotin metabolism - Gracilibacillus caseinilyticus
KEGG pathway gcs00780
Class: Metabolism > Metabolism of cofactors and vitamins
